Organism: Mus musculus (translated from human by orthology)
Evidence: text mining, prediction, high-throughput screens or automatic expansion of pathway diagrams; not curated as such by hand

Text-mined or predicted regulation:
Transcription factors without a cited paper, each regulates transcription of [this gene product]: Hes1 [ReMap, DoRothEA confidence D]

Target: Tmem225
Identifier: Q9D9S2
Protein name: Transmembrane protein 225